CDP-diacylglycerol biosynthesis in Erysiphe necator

Class: Phospholipid metabolism. Proteins placed by automatic annotation (unreviewed entries).

Sub-pathway: CDP-diacylglycerol from sn-glycerol 3-phosphate
Step 3 of 3: phosphatidate cytidylyltransferase (EC 2.7.7.41). Genes: EV44_g5411 (A0A0B1NW59)
  a 1,2-diacyl-sn-glycero-3-phosphate + CTP + H(+) = a CDP-1,2-diacyl-sn-glycerol + diphosphate [RHEA:16229]

Not placed at a step:
Other members. Genes: EV44_g1842 (A0A0B1P601)
